Organism: Tessaracoccus bendigoensis DSM 12906. Proteins placed by automatic annotation (unreviewed entries).

Member: phosphatidylglycerol--prolipoprotein diacylglyceryl transferase (EC 2.5.1.145). Genes: lgt (SAMN02745244_01278, A0A1M6ETE6), lgt (SAMN02745244_01536, A0A1M6FVN7)
  L-cysteinyl-[prolipoprotein] + a 1,2-diacyl-sn-glycero-3-phospho-(1'-sn-glycerol) = an S-1,2-diacyl-sn-glyceryl-L-cysteinyl-[prolipoprotein] + sn-glycerol 1-phosphate + H(+) [RHEA:56712]

Pathway: lipoprotein biosynthesis (diacylglyceryl transfer) (protein modification) in Tessaracoccus bendigoensis DSM 12906.
